L-arginine biosynthesis in Isobaculum melis

Class: Amino-acid biosynthesis. Proteins placed by automatic annotation (unreviewed entries).

Sub-pathway: carbamoyl phosphate from bicarbonate
Step 1 of 1: carbamoyl-phosphate synthase (glutamine-hydrolyzing) (EC 6.3.5.5). Genes: carA (SAMN04488559_11041, A0A1H9T103)
  hydrogencarbonate + L-glutamine + 2 ATP + H2O = carbamoyl phosphate + L-glutamate + 2 ADP + phosphate + 2 H(+) [RHEA:18633]
  L-glutamine + H2O = L-glutamate + NH4(+) [RHEA:15889]
Step 1 of 1: carbamoyl-phosphate synthase (glutamine-hydrolyzing) (EC 6.3.5.5); carbamoyl-phosphate synthase (ammonia) (EC 6.3.4.16). Genes: carB (SAMN04488559_11040, A0A1H9T145)
  hydrogencarbonate + L-glutamine + 2 ATP + H2O = carbamoyl phosphate + L-glutamate + 2 ADP + phosphate + 2 H(+) [RHEA:18633]
  hydrogencarbonate + NH4(+) + 2 ATP = carbamoyl phosphate + 2 ADP + phosphate + 2 H(+) [RHEA:18029]

Not placed at a step:
Other members. Genes: argR (SAMN04488559_11745, A0A1H9TXC6)
